# Redox homeostasis > ascorbate-based redox regulation > ascorbate metabolism > L-galactose biosynthesis pathway

Organism: Oryza sativa ssp. japonica
Source: MapMan bin assignment (PLAZA 5.0)

Redox homeostasis > ascorbate-based redox regulation > ascorbate metabolism > L-galactose biosynthesis pathway > phosphomannose isomerase (PMI) (2):
LOC4350861, LOC4325991

Redox homeostasis > ascorbate-based redox regulation > ascorbate metabolism > L-galactose biosynthesis pathway > phosphomannomutase (PMM) (1):
- LOC4337437 (phosphomannomutase-like)

Redox homeostasis > ascorbate-based redox regulation > ascorbate metabolism > L-galactose biosynthesis pathway > GDP-D-mannose pyrophosphorylase (VTC1) (3):
- LOC4345021 (probable mannose-1-phosphate guanylyltransferase 3)
- LOC4327472 (probable mannose-1-phosphate guanylyltransferase 2)
- LOC4332373 (probable mannose-1-phosphate guanylyltransferase 1)

Redox homeostasis > ascorbate-based redox regulation > ascorbate metabolism > L-galactose biosynthesis pathway > GDP-D-mannose-epimerase (GME) (2):
LOC4348636 LOC4350816

Redox homeostasis > ascorbate-based redox regulation > ascorbate metabolism > L-galactose biosynthesis pathway > GDP-L-galactose phosphorylase (VTC2/5) (1):
LOC4351698

Redox homeostasis > ascorbate-based redox regulation > ascorbate metabolism > L-galactose biosynthesis pathway > L-galactose-1-phosphate phosphatase (VTC4) (1):
LOC4333347

Redox homeostasis > ascorbate-based redox regulation > ascorbate metabolism > L-galactose biosynthesis pathway > L-galactose dehydrogenase (GalDH) (1):
LOC4352223

Redox homeostasis > ascorbate-based redox regulation > ascorbate metabolism > L-galactose biosynthesis pathway > L-galactono-1,4-lactone dehydrogenase (GLDH) (2):
LOC4349749 LOC4351464

Identifier: 10.5.6.1
Parent bin: Redox homeostasis > ascorbate-based redox regulation > ascorbate metabolism
Child terms with annotated genes: Redox homeostasis > ascorbate-based redox regulation > ascorbate metabolism > L-galactose biosynthesis pathway > phosphomannose isomerase (PMI) (2); Redox homeostasis > ascorbate-based redox regulation > ascorbate metabolism > L-galactose biosynthesis pathway > phosphomannomutase (PMM) (1); Redox homeostasis > ascorbate-based redox regulation > ascorbate metabolism > L-galactose biosynthesis pathway > GDP-D-mannose pyrophosphorylase (VTC1) (3); Redox homeostasis > ascorbate-based redox regulation > ascorbate metabolism > L-galactose biosynthesis pathway > GDP-D-mannose-epimerase (GME) (2); Redox homeostasis > ascorbate-based redox regulation > ascorbate metabolism > L-galactose biosynthesis pathway > GDP-L-galactose phosphorylase (VTC2/5) (1); Redox homeostasis > ascorbate-based redox regulation > ascorbate metabolism > L-galactose biosynthesis pathway > L-galactose-1-phosphate phosphatase (VTC4) (1); Redox homeostasis > ascorbate-based redox regulation > ascorbate metabolism > L-galactose biosynthesis pathway > L-galactose dehydrogenase (GalDH) (1); Redox homeostasis > ascorbate-based redox regulation > ascorbate metabolism > L-galactose biosynthesis pathway > L-galactono-1,4-lactone dehydrogenase (GLDH) (2)
